Selenocysteinyl-tRNA(Sec) biosynthesis in Herbaspirillum aquaticum

Class: Aminoacyl-tRNA biosynthesis. Proteins placed by automatic annotation (unreviewed entries).

Sub-pathway: L-seryl-tRNA(Sec) from L-serine and tRNA(Sec)
Step 1 of 1: serine--tRNA ligase (EC 6.1.1.11). Genes: serS (CEJ45_02360, A0A225SXR3)
  tRNA(Sec) + L-serine + ATP = L-seryl-tRNA(Sec) + AMP + diphosphate + H(+) [RHEA:42580]
  tRNA(Ser) + L-serine + ATP = L-seryl-tRNA(Ser) + AMP + diphosphate + H(+) [RHEA:12292]
